Two-component system - Aquimarina sp. BL5
KEGG pathway aqb02020
Organism: Aquimarina sp. BL5 (Prokaryotes > Bacteria > Bacteroidota > Aquimarina)
Projected from a reference pathway through KEGG orthologs, so not all of it need apply to this organism.
Class: Environmental Information Processing > Signal transduction

Two-component signal transduction systems enable bacteria to sense, respond, and adapt to changes in their environment or in their intracellular state. Each two-component system consists of a sensor protein-histidine kinase (HK) and a response regulator (RR). In the prototypical two-component pathway, the sensor HK phosphorylates its own conserved His residue in response to a signal(s) in the environment. Subsequently, the phosphoryl group of HK is transferred onto a specific Asp residue on the RR. The activated RR can then effect changes in cellular physiology, often by regulating gene expression. Two-component pathways thus often enable cells to sense and respond to stimuli by inducing changes in transcription.

Interactions and regulation (reference wiring, genes placed by orthology)
* Key: -> activation, -| inhibition, => induced expression, =| repressed expression, --- binding, -+- dissociation, ..> indirect effect, -/- lost interaction, ... state change.
* Orthophosphate is linked to D1818_00120 [phoR]/D1818_04415 [phoR]/D1818_16360 [phoR] (relation type not given)
* D1818_00120 [phoR]/D1818_04415 [phoR]/D1818_16360 [phoR] -> D1818_16355 [phoB1]/D1818_24010 [phoB1] (phosphorylation)
* D1818_16355 [phoB1]/D1818_24010 [phoB1] => D1818_18785 [phoD]
* D1818_21310 [nreC] => D1818_21310 [nreC]

Genes
* D1818_00120: sensor histidine kinase [K07636; EC 2.7.13.3]
* D1818_04415: sensor histidine kinase [K07636; EC 2.7.13.3]
* D1818_16360: sensor histidine kinase [K07636; EC 2.7.13.3]
* D1818_16355: DNA-binding response regulator [K07658]
* D1818_24010: response regulator [K07658]
* D1818_18785: alkaline phosphatase [K01113; EC 3.1.3.1]
* D1818_04585: PDZ domain-containing protein [K04771; EC 3.4.21.107]
* D1818_17430: efflux RND transporter periplasmic adaptor subunit [K07798]
* D1818_17405: efflux RND transporter permease subunit [K07787]
* D1818_07800: heme A synthase [K02259; EC 1.17.99.9]
* dnaA (D1818_04550): chromosomal replication initiator protein DnaA [K02313]
* D1818_17435: peptidase M15 [K08641; EC 3.4.13.22]
* D1818_13270: hypothetical protein [K20483; EC 3.13.2.4]
* D1818_11630: class A beta-lactamase-related serine hydrolase [K01467; EC 3.5.2.6]
* D1818_12075: class A beta-lactamase-related serine hydrolase [K01467; EC 3.5.2.6]
* D1818_21310: DNA-binding response regulator [K07696]
* D1818_05770: P-II family nitrogen regulator [K04751]
* D1818_21285: P-II family nitrogen regulator [K04751]
* D1818_20530: glutamine synthetase [K01915; EC 6.3.1.2]
* D1818_20535: glutamine synthetase type III [K01915; EC 6.3.1.2]
* D1818_16040: sigma-54-dependent Fis family transcriptional regulator [K07713]
* D1818_01635: acetyl-CoA C-acyltransferase [K00626; EC 2.3.1.9]
* rpoN (D1818_11830): RNA polymerase sigma-54 factor [K03092]
* D1818_24290: response regulator [K11443]
* D1818_03355: TRAP transporter substrate-binding protein [K11688]
* D1818_12405: TRAP transporter substrate-binding protein [K11688]
* D1818_20915: TRAP transporter substrate-binding protein [K11688]
* D1818_03360: TRAP transporter small permease [K11689]
* D1818_12410: TRAP transporter small permease [K11689]
* D1818_20900: TRAP transporter small permease subunit [K11689]
* D1818_03365: TRAP transporter large permease subunit [K11690]
* D1818_12415: TRAP transporter large permease [K11690]
* D1818_20905: TRAP transporter large permease subunit [K11690]
* D1818_22380: Crp/Fnr family transcriptional regulator [K10914]
* D1818_09080: glutaminase [K01425; EC 3.5.1.2]
* D1818_06245: T9SS C-terminal target domain-containing protein [K08738]
* D1818_13730: cytochrome C552 [K08738]
* ccoN (D1818_09670): cytochrome-c oxidase, cbb3-type subunit I [K15862; EC 7.1.1.9]
* D1818_09665: CcoQ/FixQ family Cbb3-type cytochrome c oxidase assembly chaperone [K00407]
* D1818_09660: cytochrome C oxidase subunit III [K00406]
* D1818_05305: cytochrome ubiquinol oxidase subunit I [K00425; EC 7.1.1.7]
* D1818_05300: cytochrome d ubiquinol oxidase subunit II [K00426; EC 7.1.1.7]
* D1818_05935: TolC family protein [K12340]
* D1818_11375: TolC family protein [K12340]
* D1818_12165: TolC family protein [K12340]
* D1818_17560: TolC family protein [K12340]
* D1818_02805: polysaccharide export protein [K01991]
* D1818_04555: low molecular weight phosphotyrosine protein phosphatase [K25307; EC 3.1.3.48]
* D1818_02800: polysaccharide biosynthesis tyrosine autokinase [K16692; EC 2.7.10.3]
* D1818_14415: UDP-N-acetylglucosamine 2-epimerase (non-hydrolyzing) [K01791; EC 5.1.3.14]
* D1818_14410: UDP-N-acetyl-D-mannosamine dehydrogenase [K02472; EC 1.1.1.336]
* D1818_04315: T9SS C-terminal target domain-containing protein [K01179; EC 3.2.1.4]
* D1818_10640: T9SS C-terminal target domain-containing protein [K01179; EC 3.2.1.4]
* D1818_12115: T9SS C-terminal target domain-containing protein [K01179; EC 3.2.1.4]
* D1818_12455: T9SS C-terminal target domain-containing protein [K01179; EC 3.2.1.4]
* D1818_12900: T9SS C-terminal target domain-containing protein [K01179; EC 3.2.1.4]
* D1818_01300: RNA polymerase sigma-70 factor [K23514]
* D1818_22415: RNA polymerase sigma-70 factor [K23514]
* D1818_22435: RNA polymerase sigma-70 factor [K23514]
* D1818_01305: DUF4974 domain-containing protein [K07165]
* D1818_09200: DUF4974 domain-containing protein [K07165]
* D1818_17875: DUF4974 domain-containing protein [K07165]
* D1818_18275: DUF4974 domain-containing protein [K07165]
* D1818_22625: DUF4974 domain-containing protein [K07165]
* D1818_03585: response regulator [K20974; EC 2.7.13.3]
* D1818_13025: response regulator [K20974; EC 2.7.13.3]
